DNA replication in Streptomyces lydicamycinicus

Class: Genetic information processing. Proteins placed by automatic annotation (unreviewed entries).

Member: ribonucleoside-diphosphate reductase (EC 1.17.4.1). Genes: nrdB (TPA0598_01_06650, A0A0P4R0D4), nrdA (TPA0598_01_06660, A0A0P4R127)
  a 2'-deoxyribonucleoside 5'-diphosphate + [thioredoxin]-disulfide + H2O = a ribonucleoside 5'-diphosphate + [thioredoxin]-dithiol [RHEA:23252]
